# Fluorobenzoate degradation - Priestia filamentosa
KEGG pathway beo00364
Organism: Priestia filamentosa (Prokaryotes > Bacteria > Bacilli > Priestia)
The steps and any description are KEGG's general ones. This genome's genes are matched to them by orthology.
Class: Metabolism > Xenobiotics biodegradation and metabolism

Reactions:
- 3-Fluorocatechol => 2-Fluoro-cis,cis-muconate. 3-Fluorocatechol + Oxygen <=> 2-Fluoro-cis,cis-muconate (R08114, EC 1.13.11.1). Catalysed by catechol 1,2-dioxygenase: BEH_06755.
- 4-Fluorocatechol => 3-Fluoro-cis,cis-muconate. 4-Fluorocatechol + Oxygen <=> 3-Fluoro-cis,cis-muconate (R08115, EC 1.13.11.1). Catalysed by catechol 1,2-dioxygenase: BEH_06755.
- 3-Fluoro-cis,cis-muconate <=> 4-Fluoromuconolactone (R08116, EC 5.5.1.1). Catalysed by muconate cycloisomerase: BEH_06740.
